Organism: Mus musculus (translated from human by orthology)
Evidence: text mining, prediction, high-throughput screens or automatic expansion of pathway diagrams; not curated as such by hand

Text-mined or predicted regulation:
Phox2a (Paired mesoderm homeobox protein 2A) induces transcription of [this gene product] [ExTRI; PMID 11578868]
Transcription factors without a cited paper, each regulates transcription of [this gene product]: Ahr, Ar, Arnt, Ascl1, Bmal1, Cdx2, Cebpb, Eomes, Erg, Fos, Gata2, Gtf2b, Hif1a, Irf4, Lef1, Mafb, Maff, Mafk, Mbd2, Meis1, Nanog, Ncoa3, Nme2, Nr3c1, Otx2, Pax8, Pdx1, Pou2f1, Pou4f2, Pou5f1, Prdm1, Sox11, Tead4, Terf1, Tp63, Tp73, Znf750 [ReMap, DoRothEA confidence D]; Cebpa, Egr1, Prdm14, Stat1 [PAZAR, DoRothEA confidence D]; Ctcf, Mitf, Tal1, Tp53 [PAZAR, ReMap, DoRothEA confidence B]; Esrra [ARACNe-GTEx, ReMap, DoRothEA confidence C]; Foxa1 [HOCOMOCO, JASPAR, PAZAR, ReMap, DoRothEA confidence B]; Foxa2, Hoxb13, Onecut1, Spi1 [JASPAR, ReMap, DoRothEA confidence C]; Foxp1 [HOCOMOCO, JASPAR, ReMap, DoRothEA confidence C]; Hnf1b, Six2 [HOCOMOCO, ReMap, DoRothEA confidence C]; Sox2 [ARACNe-GTEx, PAZAR, ReMap, DoRothEA confidence B]

Target: Nrxn1
Identifier: P0DI97
Protein name: Neurexin-1-beta